EMBL GEMs Nocardia arthritidis NBRC 100137: Fatty Acid Degradation
Organism: Nocardia arthritidis NBRC 100137
3 reactions and 11 genes.
The model file names no subsystems; reactions are grouped by the subsystem or pathway that their identifiers have in BiGG, VMH, KEGG or MetaCyc, so a group may be only a fragment of its pathway.

1. Acyl-CoA dehydrogenase (butanoyl-CoA), EC 1.3.99.2
   Crotonoyl-CoA + H+ + Nicotinamide adenine dinucleotide - reduced -> Butanoyl-CoA + Nicotinamide adenine dinucleotide  (cytosol)
   Genes: WP_063049346.1 or WP_063049927.1 or WP_063051738.1 or WP_063052464.1 or WP_063053015.1

2. Acyl-CoA dehydrogenase (hexanoyl-CoA), EC 1.3.1.44
   H+ + Trans-Hex-2-enoyl-CoA + Nicotinamide adenine dinucleotide - reduced -> Hexanoyl-CoA (n-C6:0CoA) + Nicotinamide adenine dinucleotide  (cytosol)
   Genes: WP_063049346.1 or WP_063051738.1 or WP_063053015.1

3. Fatty acid  CoA ligase  tetradecanoate
   ATP + Coenzyme A + Tetradecanoate (n-C14:0) -> AMP + Diphosphate + Tetradecanoyl-CoA (n-C14:0CoA)  (cytosol)
   Genes: WP_063048322.1 or WP_063049916.1 or WP_063050675.1 or WP_063050929.1 or WP_063053549.1 or WP_084466709.1